Organism: Anaerolinea thermophila UNI-1. Proteins placed by automatic annotation (unreviewed entries).

Sub-pathway: D-ribose 5-phosphate from beta-D-ribopyranose
Step 1 of 2: D-ribose pyranase (EC 5.4.99.62). Genes: rbsD (ANT_05430, E8N1H2)
  beta-D-ribopyranose = beta-D-ribofuranose [RHEA:25432]
Step 2 of 2: ribokinase (EC 2.7.1.15). Genes: rbsK (ANT_05420, E8N1H1)
  D-ribose + ATP = D-ribose 5-phosphate + ADP + H(+) [RHEA:13697]

Pathway: D-ribose degradation (carbohydrate metabolism) in Anaerolinea thermophila UNI-1.
